Folate biosynthesis in Coxiella burnetii Dugway 5J108-111

Genome GCF_000017105.1 (Gammaproteobacteria); 6 of 9 orthologous groups present.

- FolE, GTP cyclohydrolase I (COG0302; EC 3.5.4.16): CBUD_RS04310 (WP_010957807.1, 188 aa)
  GTP + H2O = 7,8-dihydroneopterin 3'-triphosphate + formate + H(+)
- FolB, Dihydroneopterin aldolase (COG1539; EC 4.1.2.25): CBUD_RS10295 (WP_005769675.1, 117 aa)
  7,8-dihydroneopterin = 6-hydroxymethyl-7,8-dihydropterin + glycolaldehyde
- FolK, 7,8-dihydro-6-hydroxymethylpterin-pyrophosphokinase (COG0801; EC 2.7.6.3): CBUD_RS08970 (WP_005771454.1, 186 aa)
  6-hydroxymethyl-7,8-dihydropterin + ATP = (7,8-dihydropterin-6-yl)methyl diphosphate + AMP + H(+)
- FolP, Dihydropteroate synthase (COG0294; EC 2.5.1.15): CBUD_RS07215 (WP_010958171.1, 297 aa)
  (7,8-dihydropterin-6-yl)methyl diphosphate + 4-aminobenzoate = 7,8-dihydropteroate + diphosphate
- FolC, Folylpolyglutamate synthase/Dihydrofolate synthase (COG0285; EC 6.3.2.12;EC 6.3.2.17): CBUD_RS04795 (WP_011996850.1, 416 aa)
  7,8-dihydropteroate + L-glutamate + ATP = 7,8-dihydrofolate + ADP + phosphate + H(+); (6S)-5,6,7,8-tetrahydrofolyl-(gamma-L-Glu)(n) + L-glutamate + ATP = (6S)-5,6,7,8-tetrahydrofolyl-(gamma-L-Glu)(n+1) + ADP + phosphate + H(+)
- FolA, Dihydrofolate reductase (COG0262; EC 1.5.1.3): CBUD_RS10415 (WP_005769725.1, 161 aa)
  (6S)-5,6,7,8-tetrahydrofolate + NADP(+) = 7,8-dihydrofolate + NADPH + H(+)
Not found in this genome: FolE2 (COG1469), NIF3 (COG0327), PhoA (COG1785)
